Hydrogen sulfide biosynthesis in Geodermatophilus siccatus

Class: Sulfur metabolism. Proteins placed by automatic annotation (unreviewed entries).

Sub-pathway: sulfite from sulfate
Step 2 of 3: adenylyl-sulfate kinase (EC 2.7.1.25). Genes: cysC (SAMN05660642_01238, A0A1G9PIB6)
  adenosine 5'-phosphosulfate + ATP = 3'-phosphoadenylyl sulfate + ADP + H(+) [RHEA:24152]
